CTP biosynthesis via de novo pathway in Phytophthora sojae strain P6497

Class: Pyrimidine metabolism. Proteins placed by automatic annotation (unreviewed entries).

Sub-pathway: CTP from UDP
Step 2 of 2: CTP synthase (glutamine hydrolyzing) (EC 6.3.4.2). Genes: PHYSODRAFT_344165 (G4YN97)
  UTP + L-glutamine + ATP + H2O = CTP + L-glutamate + ADP + phosphate + 2 H(+) [RHEA:26426]
